AGORA2 Dysgonomonas gadei ATCC BAA 286: Lysine metabolism
Organism: Dysgonomonas gadei ATCC BAA 286
11 reactions and 13 genes.

- L-Aspartate 4-semialdehyde + Pyruvate <=> 4-hydroxy-tetrahydrodipicolinate + H2O + H+ in the cytosol. 4-hydroxy-tetrahydrodipicolinate synthase, encoded by 742766.3.1605.peg or 742766.3.1877.peg or 742766.3.2307.peg.
- 4-hydroxy-tetrahydrodipicolinate + H+ + NADH <=> H2O + NAD+ + 2,3,4,5-Tetrahydrodipicolinate in the cytosol. 4-hydroxy-tetrahydrodipicolinate reductase, encoded by 742766.3.1457.peg.
- LL-2,6-Diaminoheptanedioate + 2-Oxoglutarate <=> L-glutamate + H2O + H+ + 2,3,4,5-Tetrahydrodipicolinate in the cytosol. L,L-diaminopimelate aminotransferase (EC 2.6.1.83), encoded by g.3127.peg.4152. MetaNetX MNXR33992.
- 2,3-Dihydrodipicolinate + H+ + NADPH <=> NADP+ + 2,3,4,5-Tetrahydrodipicolinate in the cytosol. Dihydrodipicolinate reductase (NADPH), reversible (EC 1.3.1.26), no gene assigned.
- N2-Acetyl-L-aminoadipyl-delta-phosphate + NADPH => N2-Acetyl-L-aminoadipate semialdehyde + NADP+ + phosphate in the cytosol. Lysine biosynthesis AAA pathway 2/AcetylCoA to Lysine, encoded by g.3127.peg.2958. MetaNetX MNXR22677.
- H2O + N6-Acetyl-LL-2,6-diaminoheptanedioate <=> LL-2,6-Diaminoheptanedioate + Acetate in the cytosol. N-acetyl-L,L-diaminopimelate deacetylase (EC 3.5.1.47), encoded by 742766.3.999_17.peg. MetaNetX MNXR6536.
- LL-2,6-Diaminoheptanedioate <=> meso-2,6-Diaminoheptanedioate in the cytosol. diaminopimelate epimerase (EC 5.1.1.7), encoded by 742766.3.14.peg. MetaNetX MNXR1432.
- meso-2,6-Diaminoheptanedioate + H+ => CO2 + L-lysine in the cytosol. diaminopimelate decarboxylase (EC 4.1.1.20), encoded by g.3127.peg.3285. MetaNetX MNXR1430.
- L-lysine <=> (3S)-3,6-Diaminohexanoate in the cytosol. Lysine 2,3-aminomutase (EC 5.4.3.2), encoded by g.3127.peg.997 or g.3127.peg.2814. MetaNetX MNXR3345.
- Acetyl-CoA + 2-Oxoglutarate + H2O => CoA + H+ + Homocitrate in the cytosol. homocitrate synthase (EC 2.3.3.14), encoded by g.3127.peg.3335. MetaNetX MNXR2925.
- L-2-Amino-6-oxopimelate => H2O + H+ + 2,3,4,5-Tetrahydrodipicolinate in the cytosol. L-2-Amino-6-oxopimelate conversion to 2,3,4,5-Tetrahydrodipicolinate (spontaneous), encoded by 742766.3.998_12.peg. MetaNetX MNXR15641.

Genes: g.3127.peg.4152, 742766.3.1457.peg, 742766.3.1605.peg, 742766.3.1877.peg, 742766.3.2307.peg, g.3127.peg.2958, 742766.3.999_17.peg, g.3127.peg.3285, 742766.3.14.peg, g.3127.peg.3335, 742766.3.998_12.peg, g.3127.peg.997, g.3127.peg.2814